Protein homeostasis > protein quality control > smallHsp holdase chaperone activities > class-ER protein
Oryza sativa Japonica Group, MapMan bin assignment (MapMan store resource 541)

Identifier: 19.1.8.12
Parent bin: Protein homeostasis > protein quality control > smallHsp holdase chaperone activities

Genes assigned to this bin (1):
- LOC4335956 (23.2 kDa heat shock protein-like)
